# Amino sugar and nucleotide sugar metabolism - Paenibacillus odorifer
KEGG pathway pod00520
Organism: Paenibacillus odorifer (Prokaryotes > Bacteria > Bacilli > Paenibacillus)
The steps and any description are KEGG's general ones. This genome's genes are matched to them by orthology.
Class: Metabolism > Glycan biosynthesis and metabolism

## UDP-MurNAc biosynthesis, Fru-6P => UDP-MurNAc (module M00995, complete in this genome)
(1) D-Fructose 6-phosphate => D-Glucosamine 6-phosphate. L-Glutamine + D-Fructose 6-phosphate <=> L-Glutamate + D-Glucosamine 6-phosphate (R00768, EC 2.6.1.16). Catalysed by glutamine---fructose-6-phosphate transaminase (isomerizing): PODO_27310.
(2) D-Glucosamine 6-phosphate <=> alpha-D-Glucosamine 1-phosphate. alpha-D-Glucosamine 1-phosphate <=> D-Glucosamine 6-phosphate (R02060, EC 5.4.2.10). Catalysed by phosphoglucosamine mutase: PODO_27315.
(3) alpha-D-Glucosamine 1-phosphate => N-Acetyl-alpha-D-glucosamine 1-phosphate. Acetyl-CoA + alpha-D-Glucosamine 1-phosphate <=> CoA + N-Acetyl-alpha-D-glucosamine 1-phosphate (R05332, EC 2.3.1.157). Catalysed by bifunctional UDP-N-acetylglucosamine pyrophosphorylase / glucosamine-1-phosphate N-acetyltransferase: glmU (PODO_00240).
(4) N-Acetyl-alpha-D-glucosamine 1-phosphate => UDP-N-acetyl-alpha-D-glucosamine. UTP + N-Acetyl-alpha-D-glucosamine 1-phosphate <=> Diphosphate + UDP-N-acetyl-alpha-D-glucosamine (R00416, EC 2.7.7.23). Catalysed by bifunctional UDP-N-acetylglucosamine pyrophosphorylase / glucosamine-1-phosphate N-acetyltransferase: glmU.
(5) UDP-N-acetyl-alpha-D-glucosamine => UDP-N-acetyl-3-(1-carboxyvinyl)-D-glucosamine. Phosphoenolpyruvate + UDP-N-acetyl-alpha-D-glucosamine <=> UDP-N-acetyl-3-(1-carboxyvinyl)-D-glucosamine + Orthophosphate (R00660, EC 2.5.1.7). Catalysed by UDP-N-acetylglucosamine 1-carboxyvinyltransferase: PODO_00620, PODO_23315, PODO_28715.
(6) UDP-N-acetyl-3-(1-carboxyvinyl)-D-glucosamine => UDP-N-acetylmuramate. UDP-N-acetylmuramate + NAD+ <=> UDP-N-acetyl-3-(1-carboxyvinyl)-D-glucosamine + NADH + H+ (R03191, EC 1.3.1.98). Catalysed by UDP-N-acetylmuramate dehydrogenase: murB (PODO_16300). Alternatively: UDP-N-acetylmuramate + NADP+ <=> UDP-N-acetyl-3-(1-carboxyvinyl)-D-glucosamine + NADPH + H+ (R03192, EC 1.3.1.98). Catalysed by UDP-N-acetylmuramate dehydrogenase: murB.

## UDP-Glc biosynthesis, Glc => UDP-Glc (module M00549, complete in this genome)
(1) alpha-D-Glucose => alpha-D-Glucose 6-phosphate. ATP + alpha-D-Glucose <=> ADP + alpha-D-Glucose 6-phosphate (R01786, EC 2.7.1.2). Catalysed by glucokinase: PODO_13005, PODO_13710, PODO_00865, PODO_19830.
(2) alpha-D-Glucose 6-phosphate <=> D-Glucose 1-phosphate. D-Glucose 1-phosphate <=> alpha-D-Glucose 6-phosphate (R00959, EC 5.4.2.2). Catalysed by phosphoglucomutase: PODO_28670.
(3) D-Glucose 1-phosphate <=> UDP-glucose. UTP + D-Glucose 1-phosphate <=> Diphosphate + UDP-glucose (R00289, EC 2.7.7.9). Catalysed by UTP--glucose-1-phosphate uridylyltransferase: PODO_02915, PODO_28140, PODO_04685.

## UDP-Gal biosynthesis, Gal => UDP-Gal (module M00554, complete in this genome)
(1) alpha-D-Galactose => alpha-D-Galactose 1-phosphate. ATP + alpha-D-Galactose <=> ADP + alpha-D-Galactose 1-phosphate (R01092, EC 2.7.1.6). Catalysed by galactokinase: PODO_08180.
(2) alpha-D-Galactose 1-phosphate <=> UDP-alpha-D-galactose. UDP-glucose + alpha-D-Galactose 1-phosphate <=> D-Glucose 1-phosphate + UDP-alpha-D-galactose (R00955, EC 2.7.7.12). Catalysed by UDPglucose--hexose-1-phosphate uridylyltransferase: PODO_08190.

## GDP-Man biosynthesis, Fru-6P => GDP-Man (module M01000, partly present)
(1) D-Fructose 6-phosphate <=> D-Mannose 6-phosphate. D-Mannose 6-phosphate <=> D-Fructose 6-phosphate (R00772, EC 5.3.1.8). Catalysed by mannose-6-phosphate isomerase: PODO_06265.
(2) D-Mannose 6-phosphate <=> D-Mannose 1-phosphate. Reaction R01818. No gene is listed for this step.
(3) D-Mannose 1-phosphate <=> GDP-mannose. GTP + D-Mannose 1-phosphate <=> Diphosphate + GDP-mannose (R00885, EC 2.7.7.13). Catalysed by mannose-1-phosphate guanylyltransferase: PODO_01540, PODO_01580, PODO_04745.

## Further reactions
UDP-glucose => UDP-glucuronate. UDP-glucose + H2O + 2 NAD+ <=> UDP-glucuronate + 2 NADH + 2 H+ (R00286, EC 1.1.1.22). Catalysed by UDPglucose 6-dehydrogenase: PODO_04740.
UDP-glucose <=> UDP-alpha-D-galactose (R00291, EC 5.1.3.2). Catalysed by UDP-glucose 4-epimerase: PODO_08185, PODO_28105, PODO_17660.
D-Glucosamine 6-phosphate => D-Fructose 6-phosphate. D-Glucosamine 6-phosphate + H2O <=> D-Fructose 6-phosphate + Ammonia (R00765, EC 3.5.99.6). Catalysed by glucosamine-6-phosphate deaminase: PODO_22435, PODO_25360.
UDP-N-acetyl-alpha-D-glucosamine <=> UDP-N-acetyl-D-mannosamine (R00420, EC 5.1.3.14). Catalysed by UDP-N-acetylglucosamine 2-epimerase (non-hydrolysing): PODO_28775, PODO_25415.
Chitin => N-Acetyl-D-glucosamine. Chitin + H2O <=> N-Acetyl-D-glucosamine + Chitin (R01206, EC 3.2.1.14). Catalysed by chitinase: PODO_24945.
N-Acetyl-D-mannosamine 6-phosphate <=> N-Acetyl-D-glucosamine 6-phosphate. N-Acetyl-D-glucosamine 6-phosphate <=> N-Acetyl-D-mannosamine 6-phosphate (R02087, EC 5.1.3.9). Catalysed by N-acylglucosamine-6-phosphate 2-epimerase: PODO_13000, PODO_25200.
N-Acetyl-D-glucosamine 6-phosphate => D-Glucosamine 6-phosphate. N-Acetyl-D-glucosamine 6-phosphate + H2O <=> D-Glucosamine 6-phosphate + Acetate (R02059, EC 3.5.1.25). Catalysed by N-acetylglucosamine-6-phosphate deacetylase: PODO_22430, PODO_25365, PODO_19285.
N-Acetyl-D-glucosamine => N-Acetyl-D-glucosamine 6-phosphate. Protein N(pi)-phospho-L-histidine + N-Acetyl-D-glucosamine <=> Protein histidine + N-Acetyl-D-glucosamine 6-phosphate (R05199, EC 2.7.1.193). Catalysed by sugar PTS system EIIA component: PODO_13580; N-acetylglucosamine PTS system EIICBA or EIICB component: PODO_13585.
Chitosan => D-Glucosaminide. Chitosan + H2O <=> D-Glucosaminide + Chitosan (R02833, EC 3.2.1.132). Catalysed by chitosanase: PODO_19015.
Chitin => Chitobiose. Chitin + H2O <=> Chitobiose + Chitin (R02334, EC 3.2.1.14). Catalysed by chitinase: PODO_24945.
Chitobiose => N-Acetyl-D-glucosamine. Chitobiose + H2O <=> 2 N-Acetyl-D-glucosamine (R00022, EC 3.2.1.52). Catalysed by beta-N-acetylhexosaminidase: PODO_14035; hexosaminidase: PODO_17555, PODO_04655.
Chitobiose => N-Acetyl-D-glucosamine + N-Acetyl-alpha-D-glucosamine 1-phosphate. Chitobiose + Orthophosphate <=> N-Acetyl-D-glucosamine + N-Acetyl-alpha-D-glucosamine 1-phosphate (R09942, EC 2.4.1.280). Catalysed by N,N'-diacetylchitobiose phosphorylase: PODO_01050.
N-Acetylmuramic acid 6-phosphate <=> N-Acetyl-D-glucosamine 6-phosphate. (R)-Lactate + N-Acetyl-D-glucosamine 6-phosphate <=> N-Acetylmuramic acid 6-phosphate + H2O (R08555, EC 4.2.1.126). Catalysed by N-acetylmuramic acid 6-phosphate etherase: murQ (PODO_18965).
N-Acetylmuramate => N-Acetylmuramic acid 6-phosphate. N-Acetylmuramate + Protein N(pi)-phospho-L-histidine <=> N-Acetylmuramic acid 6-phosphate + Protein histidine (R08559, EC 2.7.1.192). Catalysed by sugar PTS system EIIA component: PODO_13580.
alpha-D-Glucose 6-phosphate <=> beta-D-Fructose 6-phosphate (R02740, EC 5.3.1.9). Catalysed by glucose-6-phosphate isomerase: PODO_05895.
alpha-D-Glucose 6-phosphate <=> D-Fructose 6-phosphate (R13199, EC 5.3.1.9). Catalysed by glucose-6-phosphate isomerase: PODO_05895.
D-Glucose 1-phosphate <=> ADP-glucose. ATP + D-Glucose 1-phosphate <=> Diphosphate + ADP-glucose (R00948, EC 2.7.7.27). Catalysed by glucose-1-phosphate adenylyltransferase: glgC (PODO_02935), PODO_02940, glgC (PODO_16675).
1,4-beta-D-Xylan => D-Xylose. D-Xylose + 1,4-beta-D-Xylan <=> 1,4-beta-D-Xylan + H2O (R01433, EC 3.2.1.37). Catalysed by xylan 1,4-beta-xylosidase: PODO_15400, PODO_26200, PODO_17355, PODO_09220, PODO_26135; xylan 1,4-beta-xylosidase: PODO_17820.
Arabinan => L-Arabinose. Arabinan + H2O <=> Arabinan + L-Arabinose (R01762, EC 3.2.1.55). Catalysed by alpha-L-arabinofuranosidase: PODO_17515, PODO_10980, PODO_07660, PODO_07850.
D-Fructose => D-Fructose 6-phosphate. ATP + D-Fructose <=> ADP + D-Fructose 6-phosphate (R00760, EC 2.7.1.4). Catalysed by fructokinase: PODO_08435, PODO_07235.
D-Glucose => alpha-D-Glucose 6-phosphate. Protein N(pi)-phospho-L-histidine + D-Glucose <=> Protein histidine + alpha-D-Glucose 6-phosphate (R02738, EC 2.7.1.199). Catalysed by sugar PTS system EIIA component: PODO_13580; glucose PTS system EIICBA or EIICB component: PODO_08215, PODO_12145.

## Other genes on the map
PODO_12995: N-acetylneuraminate lyase [K01639; EC 4.1.3.3]
PODO_25225: N-acetylneuraminate lyase [K01639; EC 4.1.3.3]
PODO_28505: UDP-N-acetyl-D-glucosamine dehydrogenase [K13015; EC 1.1.1.136]
PODO_28500: oxidoreductase [K13020; EC 1.1.1.335]
PODO_28490: aminotransferase DegT [K13017; EC 2.6.1.98]
PODO_28495: acetyltransferase [K13018; EC 2.3.1.201]
PODO_28510: UDP-N-acetylglucosamine 2-epimerase [K13019; EC 5.1.3.23]
PODO_25410: UDP-N-acetylglucosamine 4,6-dehydratase [K15894; EC 4.2.1.115]
PODO_11565: hypothetical protein [K13010; EC 2.6.1.102]

## Modules complete in this genome
UDP-Glc biosynthesis, Glc => UDP-Glc (M00549)
UDP-Gal biosynthesis, Gal => UDP-Gal (M00554)
UDP-GlcNAc biosynthesis, prokaryotes, Fru-6P => UDP-GlcNAc (M00909)
UDP-MurNAc biosynthesis, Fru-6P => UDP-MurNAc (M00995)
